A KEGG organism pathway
Organism: Bifidobacterium dentium Bd1 (Prokaryotes > Bacteria > Actinomycetota > Bifidobacterium)
Derived from the reference map by orthology, which does not show that the pathway is active here.

Reactions
* L-Serine => O-Acetyl-L-serine. L-Serine + Acetyl-CoA <=> O-Acetyl-L-serine + CoA (R00586, EC 2.3.1.30). Catalysed by serine O-acetyltransferase: BDP_1825.
* O-Succinyl-L-homoserine + Hydrogen sulfide => Succinate + L-Homocysteine. O-Succinyl-L-homoserine + Hydrogen sulfide <=> L-Homocysteine + Succinate (R01288, EC 2.5.1.48). Catalysed by cystathionine gamma-synthase: BDP_0671, metB (BDP_0672).
* L-Homoserine => O-Succinyl-L-homoserine. Succinyl-CoA + L-Homoserine <=> CoA + O-Succinyl-L-homoserine (R01777, EC 2.3.1.46). Catalysed by homoserine O-succinyltransferase/O-acetyltransferase: metA (BDP_1961).

Compounds on the reference map, across all species
Acetate; Succinate; 3'-Phosphoadenylyl sulfate; Adenosine 3',5'-bisphosphate; Sulfate; L-Serine; Acetaldehyde; Sulfur; Sulfite; L-Cysteine; L-Homocysteine; Adenylyl sulfate; Taurine; L-Homoserine; Hydrogen sulfide; Thiosulfate; Methanethiol; Dimethyl sulfide; O-Acetyl-L-serine; O-Succinyl-L-homoserine; Trithionate; Tetrathionate; 2-(Methylthio)ethanesulfonate; S,S-Dimethyl-beta-propiothetin; 3-(Methylthio)propanoate; Dimethyl sulfone; Dimethyl sulfoxide; Methanesulfonic acid; Alkanesulfonate; S-Sulfanylglutathione; Polysulfide; 3-(Methylthio)propanoyl-CoA; 3-(Methylthio)acryloyl-CoA; Protein-trisulfide

Name of this pathway: Sulfur metabolism - Bifidobacterium dentium Bd1
KEGG pathway bde00920
Class: Metabolism > Energy metabolism

Sulfur is an essential element for life and the metabolism of organic sulfur compounds plays an important role in the global sulfur cycle. Sulfur occurs in various oxidation states ranging from +6 in sulfate to -2 in sulfide (H2S). Sulfate reduction can occur in both an energy consuming assimilatory pathway and an energy producing dissimilatory pathway. The assimilatory pathway, which is found in a wide range of organisms, produces reduced sulfur compounds for the biosynthesis of S-containing amino acids and does not lead to direct excretion of sulfide. In the dissimilatory pathway, which is restricted to obligatory anaerobic bacterial and archaeal lineages, sulfate (or sulfur) is the terminal electron acceptor of the respiratory chain producing large quantities of inorganic sulfide. Both pathways start from the activation of sulfate by reaction with ATP to form adenylyl sulfate (APS). In the assimilatory pathway APS is converted to 3'-phosphoadenylyl sulfate (PAPS) and then reduced to sulfite, and sulfite is further reduced to sulfide by the assimilatory sulfite reductase. In the dissimilatory pathway APS is directly reduced to sulfite, and sulfite is further reduced to sulfide by the dissimilatory sulfite reductase. The capacity for oxidation of sulfur is quite widespread among bacteria and archaea, comprising phototrophs and chemolithoautotrophs. The SOX (sulfur-oxidation) system is a well-known sulfur oxidation pathway and is found in both photosynthetic and non-photosynthetic sulfur-oxidizing bacteria. Green sulfur bacteria and purple sulfur bacteria carry out anoxygenic photosynthesis with reduced sulfur compounds such as sulfide and elemental sulfur, as well as thiosulfate (in some species with the SOX system), as the electron donor for photoautotrophic growth. In some chemolithoautotrophic sulfur oxidizers (such as Thiobacillus denitrificans), it has been suggested that dissimilatory sulfur reduction enzymes operate in the reverse direction, forming a sulfur oxidation pathway from sulfite to APS and then to sulfate.

Related pathways
* Glycine, serine and threonine metabolism; Cysteine and methionine metabolism; Methane metabolism; Other carbon fixation pathways
